Organism: Paenibacillus agaridevorans. Proteins placed by automatic annotation (unreviewed entries).

Sub-pathway: protein N(6)-(lipoyl)lysine from lipoate
Step 1 of 2: lipoate--protein ligase (EC 6.3.1.20). Genes: PAT3040_05605 (A0A2R5F0G7)
  L-lysyl-[lipoyl-carrier protein] + (R)-lipoate + ATP = N(6)-[(R)-lipoyl]-L-lysyl-[lipoyl-carrier protein] + AMP + diphosphate + H(+) [RHEA:49288]

Pathway: protein lipoylation via exogenous pathway (protein modification) in Paenibacillus agaridevorans.
